Organism: Asparagus officinalis
Source: MapMan bin assignment (PLAZA 5.0)

CDK families (18):
evm.TU.AsparagusV1_01.1757.V1.1, evm.TU.AsparagusV1_02.1195.V1.1, evm.TU.AsparagusV1_02.2078.V1.1, evm.TU.AsparagusV1_02.553.V1.1, evm.TU.AsparagusV1_03.1806.V1.1, evm.TU.AsparagusV1_04.2001.V1.1, evm.TU.AsparagusV1_04.2995.V1.1, evm.TU.AsparagusV1_04.931.V1.1, evm.TU.AsparagusV1_05.1474.V1.1, evm.TU.AsparagusV1_05.3264.V1.1, evm.TU.AsparagusV1_07.1796.V1.1, evm.TU.AsparagusV1_07.3001.V1.1, evm.TU.AsparagusV1_08.1366.V1.1, evm.TU.AsparagusV1_08.3123.V1.1, evm.TU.AsparagusV1_08.3301.V1.1, evm.TU.AsparagusV1_09.380.V1.1, evm.TU.AsparagusV1_09.618.V1.1, evm.TU.AsparagusV1_10.995.V1.1

Subgroup 2 (5):
evm.TU.AsparagusV1_04.611.V1.1, evm.TU.AsparagusV1_08.3463.V1.1, evm.TU.AsparagusV1_08.575.V1.1, evm.TU.AsparagusV1_09.1083.V1.1, evm.TU.AsparagusV1_10.1734.V1.1

Subgroup 3 (5):
evm.TU.AsparagusV1_07.3614.V1.1, evm.TU.AsparagusV1_04.3475.V1.1, evm.TU.AsparagusV1_03.1261.V1.1, evm.TU.AsparagusV1_02.254.V1.1, evm.TU.AsparagusV1_08.2886.V1.1

Subgroup 4 (7):
evm.TU.AsparagusV1_Unassigned.161.V1.1, evm.TU.AsparagusV1_06.1282.V1.1, evm.TU.AsparagusV1_05.212.V1.1, evm.TU.AsparagusV1_04.3104.V1.1, evm.TU.AsparagusV1_08.400.V1.1, evm.TU.AsparagusV1_07.1161.V1.1, evm.TU.AsparagusV1_05.1871.V1.1

Subgroup 5 (2):
evm.TU.AsparagusV1_04.1391.V1.1, evm.TU.AsparagusV1_05.1792.V1.1

Subgroup 6 (13):
evm.TU.AsparagusV1_01.2698.V1.1, evm.TU.AsparagusV1_02.1594.V1.1, evm.TU.AsparagusV1_01.1804.V1.1, evm.TU.AsparagusV1_05.1280.V1.1, evm.TU.AsparagusV1_05.2742.V1.1, evm.TU.AsparagusV1_01.433.V1.1, evm.TU.AsparagusV1_08.3220.V1.1, evm.TU.AsparagusV1_04.2506.V1.1, evm.TU.AsparagusV1_05.1835.V1.1, evm.TU.AsparagusV1_01.403.V1.1, evm.TU.AsparagusV1_08.226.V1.1, evm.TU.AsparagusV1_Unassigned.716.V1.1, evm.TU.AsparagusV1_07.371.V1.1

Subgroup 7 (2):
evm.TU.AsparagusV1_08.100.V1.1, evm.TU.AsparagusV1_10.61.V1.1

Subgroup 8 (2):
evm.TU.AsparagusV1_05.2786.V1.1, evm.TU.AsparagusV1_08.3334.V1.1

CK-II heterodimer (7):
evm.TU.AsparagusV1_08.1247.V1.1, evm.TU.AsparagusV1_08.356.V1.1, evm.TU.AsparagusV1_09.1556.V1.1, evm.TU.AsparagusV1_10.853.V1.1, evm.TU.AsparagusV1_03.2060.V1.1, evm.TU.AsparagusV1_08.1285.V1.1, evm.TU.AsparagusV1_07.2935.V1.1

MapMan bin: Protein modification > phosphorylation > CMGC protein kinase superfamily
Identifier: 18.4.3
Parent bin: Protein modification > phosphorylation
Child terms with annotated genes: Protein modification > phosphorylation > CMGC protein kinase superfamily > CDK protein kinase families (18); Protein modification > phosphorylation > CMGC protein kinase superfamily > protein kinase (CLK/LAMMER) (5); Protein modification > phosphorylation > CMGC protein kinase superfamily > protein kinase (DYRK) (5); Protein modification > phosphorylation > CMGC protein kinase superfamily > protein kinase (GSK) (7); Protein modification > phosphorylation > CMGC protein kinase superfamily > protein kinase (SRPK) (2); Protein modification > phosphorylation > CMGC protein kinase superfamily > protein kinase (MAPK) (13); Protein modification > phosphorylation > CMGC protein kinase superfamily > protein kinase (RCK) (2); Protein modification > phosphorylation > CMGC protein kinase superfamily > protein kinase (STN) (2); Protein modification > phosphorylation > CMGC protein kinase superfamily > CK-II protein kinase heterodimer (7)
